7,8-dihydroneopterin triphosphate biosynthesis in Oricola thermophila

Class: Cofactor biosynthesis. Proteins placed by automatic annotation (unreviewed entries).

Sub-pathway: 7,8-dihydroneopterin triphosphate from GTP
Step 1 of 1: GTP cyclohydrolase I (EC 3.5.4.16). Genes: folE (HTY61_06215, A0A6N1VAW1)
  GTP + H2O = 7,8-dihydroneopterin 3'-triphosphate + formate + H(+) [RHEA:17473]
